# Mismatch repair - Nocardioides daphniae
KEGG pathway ndp03430
Organism: Nocardioides daphniae (Prokaryotes > Bacteria > Actinomycetota > Nocardioides)
Genes are placed on KEGG's reference pathway by orthology. The organism may not use every step.
Class: Genetic Information Processing > Replication and repair

[Genes]
- E2C04_09705: hypothetical protein [K03657; EC 5.6.2.4]
- pcrA (E2C04_13495): DNA helicase PcrA [K03657; EC 5.6.2.4]
- E2C04_04310: exodeoxyribonuclease VII small subunit [K03602; EC 3.1.11.6]
- E2C04_00510: single-stranded DNA-binding protein [K03111]
- E2C04_05345: single-stranded DNA-binding protein [K03111]
- E2C04_10050: single-stranded DNA-binding protein [K03111]
- E2C04_00010: DNA polymerase III subunit beta [K02338; EC 2.7.7.7]
- E2C04_16505: DNA polymerase III subunit gamma and tau [K02343; EC 2.7.7.7]
- holA (E2C04_11675): DNA polymerase III subunit delta [K02340; EC 2.7.7.7]
- E2C04_06645: DEDD exonuclease domain-containing protein [K02342; EC 2.7.7.7]
- ligA (E2C04_05705): NAD-dependent DNA ligase LigA [K01972; EC 6.5.1.2]
